MapMan bin: Phytohormone action > auxin > biosynthesis > indole-3-acetamide (IAM) pathway > indole-3-acetamide hydrolase
Species: Setaria italica
Database: MapMan bin assignment (PLAZA 5.0)
Identifier: 11.2.1.2.1
Parent bin: Phytohormone action > auxin > biosynthesis > indole-3-acetamide (IAM) pathway

Genes assigned to this bin (1):
- Seita.5G063800
